Organism: Bartonella koehlerae C-29. Proteins placed by automatic annotation (unreviewed entries).

Member: ribonucleoside-diphosphate reductase (EC 1.17.4.1). Genes: O9A_00488 (A0A067W6V0), O9A_00487 (A0A067W7F1)
  a 2'-deoxyribonucleoside 5'-diphosphate + [thioredoxin]-disulfide + H2O = a ribonucleoside 5'-diphosphate + [thioredoxin]-dithiol [RHEA:23252]

Pathway: DNA replication (genetic information processing) in Bartonella koehlerae C-29.
